Organism: Sphingomonas palmae. Proteins placed by automatic annotation (unreviewed entries).

Other members. Genes: SAMN05216382_1888 (A0A1H7PMA7)

Pathway: protein glycosylation (protein modification) in Sphingomonas palmae.
